A KEGG organism pathway
Organism: Desmodus rotundus (common vampire bat) (Eukaryotes > Animals > Mammals > Chiroptera)
Genes are placed on KEGG's reference pathway by orthology. The organism may not use every step.

Interactions and regulation (reference wiring, genes placed by orthology)
  HPSE changes state to SDC1.
  SDC1 indirectly activates MAPK1/MAPK3 by phosphorylation.
  MAPK1/MAPK3 indirectly induces expression of MMP9, PLAU and PLAUR.
  MMP9 inhibits SDC1.
  ERBB2 activates GRB2.
  ERBB2 binds CD44.
  CD44 activates VAV2/VAV1/VAV3.
  CD44 binds Hyaluronic acid.
  VAV2/VAV1/VAV3 activates RAC1.
  GRB2 indirectly activates HRAS group (HRAS, KRAS, NRAS, RRAS, RRAS2, MRAS, 112304041 [KRAS]).
  HRAS group activates BRAF/RAF1/ARAF.
  BRAF/RAF1/ARAF activates MAP2K1/MAP2K2 by phosphorylation.
  MAP2K1/MAP2K2 activates MAPK1/MAPK3 by phosphorylation.
  SRC activates CTTN/HCLS1 by phosphorylation.
  COL1A1/COL1A2 activates ITGA2/ITGB1.
  VTN activates ITGAV/ITGB3.
  VTN binds Heparan sulfate.
  Heparan sulfate binds ITGA2/ITGB1.
  SDC1 activates ITGAV/ITGB3.
  CD44 binds CDC42 and IQGAP1.
  IQGAP1 activates MAPK1/MAPK3.
  MAPK1/MAPK3 phosphorylates ELK1 and ESR1.
  ESR1 induces expression of CCND1.
  ELK1 induces expression of CCND1.
  CDC42 activates PAK1.
  PAK1 binds FLNA and TIAM1.
  TIAM1 activates RAC1.
  RAC1 acts indirectly on PAK1.
  The complex of CDC42 + IQGAP1 binds ACTG1/ACTB.
  FN1 binds Heparan sulfate.
  FN1 activates ITGAV/ITGB5.
  Binding domain for HGF in heparin/heparan sulfate binds HGF.
  HGF activates MET.
  MET activates GAB1 and GRB2.
  BRAF/RAF1/ARAF indirectly activates MAPK1/MAPK3 by phosphorylation.
  GAB1 activates PIK3CD group (PIK3CD, PIK3CA, PIK3CB, PIK3R2, PIK3R3, PIK3R1).
  PIK3CD group indirectly activates AKT1/AKT3/AKT2 by phosphorylation.
  CD44 activates TIAM1, ARHGEF1 and ARHGEF12.
  ARHGEF12 activates RHOA/112307557 [RHOA].
  RHOA/112307557 [RHOA] activates PLCE1.
  PLCE1 acts indirectly on ITPR1/ITPR2/ITPR3.
  ITPR1/ITPR2/ITPR3 indirectly activates CAMK2G group (CAMK2G, CAMK2B, CAMK2D, CAMK2A).
  CAMK2G group phosphorylates FLNA.
  ARHGEF1 binds RHOA/112307557 [RHOA].
  RHOA/112307557 [RHOA] binds ROCK1/ROCK2.
  ROCK1/ROCK2 acts indirectly on ANK2/ANK3.
  ROCK1/ROCK2 activates GAB1, SLC9A1 and PPP1CB group (PPP1CB, PPP1CC, PPP1CA, PPP1R12A, PPP1R12B, PPP1R12C) by phosphorylation.
  ANK2/ANK3 binds TIAM1.
  FN1 activates ITGA5/ITGB1 and SDC2.
  SDC2 activates EZR, RDX and MSN.
  EZR activates ACTG1/ACTB.
  MSN activates ACTG1/ACTB.
  RDX activates ACTG1/ACTB.
  SDC1 activates WNT1.
  WNT1 activates FZD2 group (FZD2, FZD3, FZD4, FZD5, FZD8, FZD6, FZD7, FZD1, FZD10, FZD9, 112319832 [FZD1_7]).
  FZD2 group indirectly activates CTNNB1.
  CD44 binds ANK2/ANK3.
  ANK2/ANK3 activates ITPR1/ITPR2/ITPR3.
  CD44 binds NANOG and TWIST1/TWIST2.
  NANOG binds the complex of DDX5 + DROSHA and STAT3.
  FN1 binds Binding domain for FGF2 in heparin/heparan sulfate.
  FN1 activates SDC4.
  Binding domain for FGF2 in heparin/heparan sulfate binds FGF2.
  FGF2 activates FGFR1.
  FGFR1 activates FRS2 and PLCG1/PLCG2.
  PLCG1/PLCG2 indirectly activates PRKCA/PRKCB/PRKCG.
  FRS2 indirectly activates the complex of GRB2 + PTPN11.
  The complex of GRB2 + PTPN11 activates SOS1/SOS2.
  SOS1/SOS2 activates HRAS group.
  HRAS group indirectly activates MAPK1/MAPK3 by phosphorylation.
  ITGA5/ITGB1 activates SRC.
  SDC4 activates PRKCA, NUDT16L1 and PXN.
  The complex of EGFR + CAV1/CAV2/CAV3 acts indirectly on CD63.
  Binding domain for FGF2 in heparin/heparan sulfate binds HBEGF.
  FGFR1 indirectly activates MAPK1/MAPK3 by phosphorylation.
  HBEGF activates EGFR.
  EGFR indirectly activates MAPK1/MAPK3 by phosphorylation.
  GPC1 activates HBEGF and FGF2.
  DCN binds IGF1, EGFR, the complex of TLR2 + TLR4, ERBB2/ERBB3/ERBB4 and MET.
  DCN inhibits TGFB1.
  IGF1 binds IGF1R.
  IGF1R activates PIK3CD group by phosphorylation.
  PIK3CD group indirectly activates PDPK1.
  AKT1/AKT3/AKT2 indirectly activates MTOR.
  MTOR activates RPS6KB1/RPS6KB2 by phosphorylation.
  RPS6KB1/RPS6KB2 activates the complex of EIF4B + RPS6.
  PDPK1 indirectly activates RPS6KB1/RPS6KB2.
  EGFR indirectly activates CASP3 and MAPK1/MAPK3.
  MAPK1/MAPK3 indirectly induces expression of CDKN1A.
  ERBB2/ERBB3/ERBB4 indirectly inhibits CTNNB1, MYC and HIF1A.
  MYC induces expression of TFAP4.
  TFAP4 inhibits CDKN1A.
  CTNNB1 induces expression of VEGFA.
  HIF1A induces expression of VEGFA.
  The complex of TLR2 + TLR4 indirectly induces expression of PDCD4, TNF and IL12B.
  MET binds CBL.
  CBL indirectly inhibits MYC, CTNNB1 and HIF1A.
  CBL indirectly induces expression of TIMP3 and THBS1.
  THBS1 inhibits MMP2 and MMP9.
  MMP2 inhibits VEGFA.
  VEGFA inhibits KDR.
  MMP9 inhibits VEGFA.
  TIMP3 inhibits MMP2 and MMP9.
  Heparan sulfate binds WNT1 group (WNT1, WNT2, WNT2B, WNT3A, WNT3, WNT4, WNT5B, WNT5A, WNT6, WNT7A, WNT7B, WNT8B, WNT8A, WNT9A, WNT9B, WNT10A, WNT10B, WNT11, WNT16).
  WNT1 group activates FZD2 group.
  GPC3 activates IGF2 and WNT1 group.
  IGF2 activates IGF1R.
  IGF1R indirectly activates MAPK1/MAPK3 by phosphorylation.
  SHH/IHH binds Heparan sulfate.
  SHH/IHH activates GPC3.
  SHH/IHH dissociates from PTCH1.
  PTCH1 binds SMO.
  MAPK14 group (MAPK14, MAPK13, MAPK12, MAPK11) activates HSPB2 by phosphorylation.
  LUM activates FASLG.
  LUM inhibits MDM2 and TGFB2.
  FASLG activates FAS.
  TGFB2 indirectly activates SMAD2 by phosphorylation.
  MDM2 inhibits TP53.
  HSPG2 activates ITGA2/ITGB1 and VEGFA.
  HSPG2 changes state to HSPG2.
  ITGA2/ITGB1 activates PTPN6 and PRKACA/PRKACB.
  PTPN6 inhibits KDR by dephosphorylation.
  VEGFA activates KDR.
  Heparan sulfate binds VEGFA.

Genes
  WNT2 (112300214): protein Wnt-2 [K00182]
  WNT2B (112314027): protein Wnt-2b [K00182]
  WNT3A (112304943): protein Wnt-3a [K00312]
  WNT3 (112316534): proto-oncogene Wnt-3 [K00312]
  WNT4 (112299558): protein Wnt-4 [K00408]
  WNT5B (112300408): protein Wnt-5b [K00444]
  WNT5A (112301279): protein Wnt-5a isoform X1 [K00444]
  WNT6 (112308052): protein Wnt-6 [K00445]
  WNT7A (112320683): protein Wnt-7a [K00572]
  WNT7B (112322077): protein Wnt-7b [K00572]
  WNT8B (112300327): protein Wnt-8b [K00714]
  WNT8A (112318177): protein Wnt-8a [K00714]
  PIK3CD (112299448): phosphatidylinositol 4,5-bisphosphate 3-kinase catalytic subunit delta isoform [K00922; EC 2.7.1.153]
  PIK3CA (112307667): phosphatidylinositol 4,5-bisphosphate 3-kinase catalytic subunit alpha isoform [K00922; EC 2.7.1.153]
  PIK3CB (112310002): phosphatidylinositol 4,5-bisphosphate 3-kinase catalytic subunit beta isoform isoform X1 [K00922; EC 2.7.1.153]
  WNT9A (112304972): protein Wnt-9a [K01064]
  WNT9B (112316510): protein Wnt-9b [K01064]
  PLCG1 (112303845): 1-phosphatidylinositol 4,5-bisphosphate phosphodiesterase gamma-1 isoform X1 [K01116; EC 3.1.4.11]
  PLAU (112305567): urokinase-type plasminogen activator [K01348; EC 3.4.21.73]
  WNT10A (112308080): protein Wnt-10a [K01357]
  WNT10B (112318480): protein Wnt-10b [K01357]
  CTSV (112302733): LOW QUALITY PROTEIN: cathepsin L2 [K01365; EC 3.4.22.15]
  112302874: cathepsin L1-like [K01365; EC 3.4.22.15]
  WNT11 (112315988): protein Wnt-11 [K01384]
  MMP2 (112296673): 72 kDa type IV collagenase [K01398; EC 3.4.24.24]
  MMP9 (112304108): matrix metalloproteinase-9 [K01403; EC 3.4.24.35]
  WNT16 (112299924): protein Wnt-16 [K01558]
  CTNNB1 (112309496): catenin beta-1 [K02105]
  CASP3 (112306749): caspase-3 isoform X1 [K02187; EC 3.4.22.56]
  FZD2 (112298874): frizzled-2 [K02235]
  FZD3 (112312643): frizzled-3 [K02329]
  FZD4 (112316049): frizzled-4 isoform X1 [K02354]
  FZD5 (112307880): frizzled-5 [K02375]
  FZD8 (112317861): frizzled-8 [K02375]
  FZD6 (112315458): frizzled-6 [K02376]
  FZD7 (112308037): frizzled-7 [K02432]
  112319832: frizzled-1 [K02432]
  FZD1 (112319843): LOW QUALITY PROTEIN: frizzled-1-like [K02432]
  PIK3R2 (112305224): phosphatidylinositol 3-kinase regulatory subunit beta [K02649]
  PIK3R3 (112314466): phosphoinositide-3-kinase regulatory subunit alpha/beta/delta [K02649]
  PIK3R1 (112321016): phosphatidylinositol 3-kinase regulatory subunit alpha isoform X1 [K02649]
  PRKCA (112316515): protein kinase C alpha type [K02677; EC 2.7.11.13]
  HRAS (112317099): GTPase HRas isoform X1 [K02833]
  FZD10 (112310340): frizzled-10 [K02842]
  FZD9 (112314758): frizzled-9 [K02842]
  RPS6 (112302900): 40S ribosomal protein S6 [K02991]
  SOS1 (112297971): son of sevenless homolog 1 isoform X1 [K03099]
  SOS2 (112310995): son of sevenless homolog 2 [K03099]
  TNF (112302067): tumor necrosis factor isoform X1 [K03156]
  WNT1 (112318261): LOW QUALITY PROTEIN: proto-oncogene Wnt-1 [K03209]
  EIF4B (112318239): eukaryotic translation initiation factor 4B isoform X1 [K03258]
  DROSHA (112320985): LOW QUALITY PROTEIN: ribonuclease 3 [K03685; EC 3.1.26.3]
  PLAUR (112312905): urokinase plasminogen activator surface receptor [K03985]
  PRKACA (112301523): cAMP-dependent protein kinase catalytic subunit alpha [K04345; EC 2.7.11.11]
  PRKACB (112309395): cAMP-dependent protein kinase catalytic subunit beta [K04345; EC 2.7.11.11]
  EGFR (112306912): epidermal growth factor receptor [K04361; EC 2.7.10.1]
  FGFR1 (112306733): fibroblast growth factor receptor 1 isoform X1 [K04362; EC 2.7.10.1]
  GRB2 (112298645): growth factor receptor-bound protein 2 [K04364]
  BRAF (112299790): serine/threonine-protein kinase B-raf [K04365; EC 2.7.11.1]
  RAF1 (112301126): RAF proto-oncogene serine/threonine-protein kinase isoform X1 [K04366; EC 2.7.11.1]
  MAP2K1 (112311345): dual specificity mitogen-activated protein kinase kinase 1 [K04368; EC 2.7.12.2]
  MAP2K2 (112312483): dual specificity mitogen-activated protein kinase kinase 2 [K04369; EC 2.7.12.2]
  MAPK1 (112301746): mitogen-activated protein kinase 1 [K04371; EC 2.7.11.24]
  MAPK3 (112304801): mitogen-activated protein kinase 3 [K04371; EC 2.7.11.24]
  ELK1 (112322485): ETS domain-containing protein Elk-1 [K04375]
  MYC (112315592): myc proto-oncogene protein [K04377]
  FASLG (112297049): tumor necrosis factor ligand superfamily member 6 [K04389]
  FAS (112307358): tumor necrosis factor receptor superfamily member 6 [K04390]
  RAC1 (112319549): ras-related C3 botulinum toxin substrate 1 [K04392]
  CDC42 (112299195): cell division control protein 42 homolog isoform X1 [K04393]
  PAK1 (112316047): serine/threonine-protein kinase PAK 1 isoform X1 [K04409; EC 2.7.11.1]
  FLNA (112296269): filamin-A isoform X1 [K04437]
  MAPK14 (112302047): mitogen-activated protein kinase 14 isoform X1 [K04441; EC 2.7.11.24]
  MAPK13 (112302140): mitogen-activated protein kinase 13 [K04441; EC 2.7.11.24]
  MAPK12 (112321896): mitogen-activated protein kinase 12 [K04441; EC 2.7.11.24]
  MAPK11 (112322057): mitogen-activated protein kinase 11-like [K04441; EC 2.7.11.24]
  TP53 (112308825): cellular tumor antigen p53 [K04451]
  AKT1 (112311458): RAC-alpha serine/threonine-protein kinase isoform X1 [K04456; EC 2.7.11.1]
  AKT3 (112318919): RAC-gamma serine/threonine-protein kinase [K04456; EC 2.7.11.1]
  AKT2 (112320130): RAC-beta serine/threonine-protein kinase [K04456; EC 2.7.11.1]
  SMAD2 (112322688): mothers against decapentaplegic homolog 2 isoform X1 [K04500]
  CCND1 (112317273): G1/S-specific cyclin-D1 [K04503]
  112307557: transforming protein RhoA-like isoform X1 [K04513]
  RHOA (112309492): transforming protein RhoA [K04513]
  ROCK1 (112322916): rho-associated protein kinase 1 isoform X1 [K04514; EC 2.7.11.39]
  CAMK2G (112305463): calcium/calmodulin-dependent protein kinase type II subunit gamma [K04515; EC 2.7.11.17]
  CAMK2B (112306861): calcium/calmodulin-dependent protein kinase type II subunit beta isoform X1 [K04515; EC 2.7.11.17]
  CAMK2D (112312435): calcium/calmodulin-dependent protein kinase type II subunit delta isoform X1 [K04515; EC 2.7.11.17]
  CAMK2A (112319561): calcium/calmodulin-dependent protein kinase type II subunit alpha isoform X1 [K04515; EC 2.7.11.17]
  DCN (112314445): decorin [K04660]
  RPS6KB1 (112316527): ribosomal protein S6 kinase beta-1 isoform X1 [K04688; EC 2.7.11.1]
  RPS6KB2 (112317229): ribosomal protein S6 kinase beta-2 [K04688; EC 2.7.11.1]
  STAT3 (112298562): signal transducer and activator of transcription 3 isoform X1 [K04692]
  CBL (112314205): E3 ubiquitin-protein ligase CBL [K04707; EC 2.3.2.27]
  ITPR1 (112309625): inositol 1,4,5-trisphosphate receptor type 1 [K04958]
  ITPR2 (112318382): LOW QUALITY PROTEIN: inositol 1,4,5-trisphosphate receptor type 2 [K04959]
  ITPR3 (112302101): inositol 1,4,5-trisphosphate receptor type 3 [K04960]
  ERBB2 (112316215): receptor tyrosine-protein kinase erbB-2 [K05083; EC 2.7.10.1]
  ERBB3 (112319025): receptor tyrosine-protein kinase erbB-3 [K05084; EC 2.7.10.1]
  ERBB4 (112307700): receptor tyrosine-protein kinase erbB-4 isoform X1 [K05085; EC 2.7.10.1]
  IGF1R (112306076): insulin-like growth factor 1 receptor isoform X1 [K05087; EC 2.7.10.1]
  KDR (112316796): vascular endothelial growth factor receptor 2 [K05098; EC 2.7.10.1]
  MET (112300421): hepatocyte growth factor receptor [K05099; EC 2.7.10.1]
  IL12B (112319648): interleukin-12 subunit beta [K05425]
  VEGFA (112302143): vascular endothelial growth factor A isoform X1 [K05448]
  IGF1 (112321846): insulin-like growth factor I isoform X1 [K05459]
  HGF (112301961): hepatocyte growth factor isoform X1 [K05460]
  ACTG1 (112298712): actin, cytoplasmic 2 [K05692]
  ACTB (112319437): actin, cytoplasmic 1 [K05692]
  PTPN6 (112321823): tyrosine-protein phosphatase non-receptor type 6 isoform X1 [K05697; EC 3.1.3.48]
  SRC (112303920): proto-oncogene tyrosine-protein kinase Src [K05704; EC 2.7.10.2]
  FN1 (112307828): fibronectin isoform X1 [K05717]
  ITGB1 (112317701): integrin beta-1 [K05719]
  VAV2 (112306573): guanine nucleotide exchange factor VAV2 [K05730]
  VAV1 (112312402): proto-oncogene vav [K05730]
  VAV3 (112313799): guanine nucleotide exchange factor VAV3 [K05730]
  TIAM1 (112304037): T-lymphoma invasion and metastasis-inducing protein 1 [K05731]
  SLC9A1 (112299258): sodium/hydrogen exchanger 1 [K05742]
  PXN (112310483): paxillin [K05760]
  RDX (112314186): radixin isoform X1 [K05762]
  MSN (112300123): moesin [K05763]
  PLCG2 (112300725): 1-phosphatidylinositol 4,5-bisphosphate phosphodiesterase gamma-2 [K05859; EC 3.1.4.11]
  PLCE1 (112307376): 1-phosphatidylinositol 4,5-bisphosphate phosphodiesterase epsilon-1 [K05860; EC 3.1.4.11]
  CTTN (112317199): src substrate cortactin isoform X1 [K06106]
  HCLS1 (112320555): hematopoietic lineage cell-specific protein [K06106]
  PTCH1 (112302742): protein patched homolog 1 isoform X1 [K06225]
  SMO (112299884): smoothened [K06226]
  COL1A1 (112316389): collagen alpha-1(I) chain [K06236]
  COL1A2 (112319841): collagen alpha-2(I) chain [K06236]
  VTN (112308898): vitronectin [K06251]
  HSPG2 (112299193): basement membrane-specific heparan sulfate proteoglycan core protein [K06255]
  CD44 (112303287): CD44 antigen isoform X1 [K06256]
  SDC1 (112297736): syndecan-1 isoform X1 [K06257]
  PPP1CB (112297802): serine/threonine-protein phosphatase PP1-beta catalytic subunit [K06269; EC 3.1.3.16]
  PPP1CC (112310655): serine/threonine-protein phosphatase PP1-gamma catalytic subunit [K06269; EC 3.1.3.16]
  PPP1CA (112317227): serine/threonine-protein phosphatase PP1-alpha catalytic subunit [K06269; EC 3.1.3.16]
  PPP1R12A (112322163): protein phosphatase 1 regulatory subunit 12A isoform X1 [K06270]
  PDPK1 (112298319): 3-phosphoinositide-dependent protein kinase 1 [K06276; EC 2.7.11.1]
  CAV1 (112300423): caveolin 1 [K06278]
  ITGA2 (112315265): integrin alpha-2 [K06481]
  ITGA5 (112318448): integrin alpha-5 [K06484]
  ITGAV (112305765): integrin alpha-V [K06487]
  ITGB3 (112316322): integrin beta-3 [K06493]
  CD63 (112319079): CD63 antigen [K06497]
  ITGB5 (112320641): integrin beta-5 [K06588]
  CDKN1A (112302262): cyclin-dependent kinase inhibitor 1 [K06625]
  MDM2 (112319061): E3 ubiquitin-protein ligase Mdm2 isoform X1 [K06643; EC 2.3.2.27]
  MTOR (112299108): serine/threonine-protein kinase mTOR isoform X1 [K07203; EC 2.7.11.1]
  PTPN11 (112310448): tyrosine-protein phosphatase non-receptor type 11 [K07293; EC 3.1.3.48]
  ARHGEF12 (112312981): rho guanine nucleotide exchange factor 12 isoform X1 [K07532]
  112304041: GTPase KRas [K07827]
  KRAS (112318275): LOW QUALITY PROTEIN: GTPase KRas [K07827]
  NRAS (112313707): GTPase NRas [K07828]
  RRAS (112310162): ras-related protein R-Ras [K07829]
  RRAS2 (112303376): ras-related protein R-Ras2 [K07830]
  MRAS (112309967): ras-related protein M-Ras [K07831]
  HPSE (112317780): heparanase isoform X1 [K07964; EC 3.2.1.166]
  EZR (112297289): LOW QUALITY PROTEIN: ezrin [K08007]
  GPC1 (112308051): glypican-1 [K08107]
  GPC3 (112310592): glypican-3 [K08109]
  LUM (112303441): lumican [K08122]
  HIF1A (112311145): hypoxia-inducible factor 1-alpha [K08268]
  HBEGF (112318203): proheparin-binding EGF-like growth factor [K08523]
  ESR1 (112297404): estrogen receptor alpha [K08550]
  ARAF (112322484): serine/threonine-protein kinase A-Raf [K08845; EC 2.7.11.1]
  TWIST1 (112306867): twist [K09069]
  TWIST2 (112307657): twist [K09069]
  TFAP4 (112298362): transcription factor AP-4 [K09108]
  ANK2 (112312513): ankyrin-2 [K09255]
  ANK3 (112305441): ankyrin-3 isoform X1 [K09259]
  HOXD10 (112305809): homeobox protein Hox-D10 [K09295]
  HSPB2 (112314414): heat shock protein beta-2 [K09543]
  GAB1 (112312362): GRB2-associated-binding protein 1 [K09593]
  TLR2 (112312607): toll-like receptor 2 [K10159]
  TLR4 (112306266): toll-like receptor 4 isoform X1 [K10160]
  NANOG (112321973): homeobox protein Nanog [K10164]
  SHH (112308317): sonic hedgehog protein [K11988]
  IHH (112307927): indian hedgehog protein [K11989]
  PPP1R12B (112318742): protein phosphatase 1 regulatory subunit 12B isoform X1 [K12329]
  ARHGEF1 (112320150): rho guanine nucleotide exchange factor 1 [K12330]
  FRS2 (112319161): fibroblast growth factor receptor substrate 2 [K12461]
  DDX5 (112316464): probable ATP-dependent RNA helicase DDX5 [K12823; EC 5.6.2.7]
  CAV2 (112300182): caveolin 2 [K12958]
  CAV3 (112301291): caveolin 3 [K12959]
  TGFB1 (112320009): transforming growth factor beta-1 [K13375]
  TGFB2 (112318906): transforming growth factor beta-2 isoform X1 [K13376]
  IGF2 (112317267): insulin-like growth factor II isoform X1 [K13769]
  SDC2 (112315472): syndecan-2 [K16336]
  SDC4 (112303758): syndecan-4 [K16338]
  IQGAP1 (112306063): ras GTPase-activating-like protein IQGAP1 [K16848]
  THBS1 (112311111): thrombospondin-1 isoform X1 [K16857]
  PDCD4 (112300323): programmed cell death protein 4 [K16865]
  TIMP3 (112321610): metalloproteinase inhibitor 3 [K16866]
  NUDT16L1 (112298380): NUDT16-like protein 1 [K16867]
  ROCK2 (112297718): rho-associated protein kinase 2 isoform X1 [K17388; EC 2.7.11.39]
  PPP1R12C (112314020): protein phosphatase 1 regulatory subunit 12C [K17457]
  FGF2 (112312217): fibroblast growth factor 2 [K18497]
  PRKCB (112304830): protein kinase C beta type [K19662; EC 2.7.11.13]
  PRKCG (112321262): protein kinase C gamma type [K19663; EC 2.7.11.13]

The pathway described above: Proteoglycans in cancer - Desmodus rotundus (common vampire bat)
KEGG pathway dro05205
Class: Human Diseases > Cancer: overview
